AALP_AA4G065800 targets (part 2 of 3)
Arabis alpina, PlantRegMap

Method: promoter scan with the factor's binding motif, no further support

Genes with the motif in their promoter, continued:
AALP_AA4G013500, AALP_AA4G014300, AALP_AA4G014500, AALP_AA4G015300, AALP_AA4G015400, AALP_AA4G016000, AALP_AA4G016300, AALP_AA4G016800, AALP_AA4G017200, AALP_AA4G017600, AALP_AA4G017700, AALP_AA4G018400, AALP_AA4G018700, AALP_AA4G018900, AALP_AA4G019300, AALP_AA4G019500, AALP_AA4G019600, AALP_AA4G019700, AALP_AA4G020700, AALP_AA4G020800, AALP_AA4G020900, AALP_AA4G022000, AALP_AA4G022800, AALP_AA4G023000, AALP_AA4G023100,
AALP_AA4G023400, AALP_AA4G023700, AALP_AA4G023900, AALP_AA4G024000, AALP_AA4G024600, AALP_AA4G025200, AALP_AA4G026500, AALP_AA4G026700, AALP_AA4G027200, AALP_AA4G027700, AALP_AA4G028400, AALP_AA4G028900, AALP_AA4G029800, AALP_AA4G029900, AALP_AA4G030200, AALP_AA4G030500, AALP_AA4G030600, AALP_AA4G031100, AALP_AA4G031400, AALP_AA4G031600, AALP_AA4G032300, AALP_AA4G032900, AALP_AA4G033700, AALP_AA4G034000, AALP_AA4G034900,
AALP_AA4G035700, AALP_AA4G037300, AALP_AA4G037400, AALP_AA4G037600, AALP_AA4G038100, AALP_AA4G039100, AALP_AA4G039200, AALP_AA4G039500, AALP_AA4G039900, AALP_AA4G041200, AALP_AA4G042700, AALP_AA4G043200, AALP_AA4G043900, AALP_AA4G044600, AALP_AA4G044800, AALP_AA4G045000, AALP_AA4G045200, AALP_AA4G045400, AALP_AA4G045600, AALP_AA4G048400, AALP_AA4G050200, AALP_AA4G050700, AALP_AA4G052200, AALP_AA4G053200, AALP_AA4G056300,
AALP_AA4G057300, AALP_AA4G057700, AALP_AA4G058300, AALP_AA4G058800, AALP_AA4G060700, AALP_AA4G061500, AALP_AA4G061600, AALP_AA4G062500, AALP_AA4G062800, AALP_AA4G064500, AALP_AA4G064900, AALP_AA4G065200, AALP_AA4G066200, AALP_AA4G066700, AALP_AA4G066800, AALP_AA4G068100, AALP_AA4G070000, AALP_AA4G070400, AALP_AA4G070900, AALP_AA4G071100, AALP_AA4G071300, AALP_AA4G071500, AALP_AA4G071600, AALP_AA4G072600, AALP_AA4G072800,
AALP_AA4G074500, AALP_AA4G074700, AALP_AA4G075100, AALP_AA4G076000, AALP_AA4G076700, AALP_AA4G076800, AALP_AA4G077900, AALP_AA4G078000, AALP_AA4G078700, AALP_AA4G079500, AALP_AA4G079800, AALP_AA4G080300, AALP_AA4G081000, AALP_AA4G082000, AALP_AA4G082400, AALP_AA4G082700, AALP_AA4G084500, AALP_AA4G085500, AALP_AA4G086200, AALP_AA4G086900, AALP_AA4G087400, AALP_AA4G087500, AALP_AA4G087600, AALP_AA4G087900, AALP_AA4G088400,
AALP_AA4G089700, AALP_AA4G090600, AALP_AA4G091000, AALP_AA4G091100, AALP_AA4G092300, AALP_AA4G092900, AALP_AA4G093000, AALP_AA4G093200, AALP_AA4G093300, AALP_AA4G094600, AALP_AA4G094900, AALP_AA4G097900, AALP_AA4G098200, AALP_AA4G101000, AALP_AA4G101400, AALP_AA4G101800, AALP_AA4G103400, AALP_AA4G103800, AALP_AA4G106600, AALP_AA4G107000, AALP_AA4G108300, AALP_AA4G109200, AALP_AA4G109800, AALP_AA4G109900, AALP_AA4G110500,
AALP_AA4G113100, AALP_AA4G113700, AALP_AA4G115100, AALP_AA4G116000, AALP_AA4G116400, AALP_AA4G117000, AALP_AA4G117800, AALP_AA4G117900, AALP_AA4G118500, AALP_AA4G118700, AALP_AA4G118900, AALP_AA4G120800, AALP_AA4G122600, AALP_AA4G123600, AALP_AA4G124200, AALP_AA4G125800, AALP_AA4G126500, AALP_AA4G127200, AALP_AA4G128100, AALP_AA4G128300, AALP_AA4G128500, AALP_AA4G129600, AALP_AA4G130100, AALP_AA4G131900, AALP_AA4G132900,
AALP_AA4G133300, AALP_AA4G133800, AALP_AA4G133900, AALP_AA4G134100, AALP_AA4G134400, AALP_AA4G134600, AALP_AA4G134800, AALP_AA4G135200, AALP_AA4G135300, AALP_AA4G135600, AALP_AA4G135900, AALP_AA4G136000, AALP_AA4G136600, AALP_AA4G136900, AALP_AA4G138000, AALP_AA4G138200, AALP_AA4G138400, AALP_AA4G138500, AALP_AA4G139200, AALP_AA4G139700, AALP_AA4G139800, AALP_AA4G140900, AALP_AA4G141100, AALP_AA4G142000, AALP_AA4G142700,
AALP_AA4G144000, AALP_AA4G144900, AALP_AA4G146100, AALP_AA4G146900, AALP_AA4G147300, AALP_AA4G148300, AALP_AA4G148600, AALP_AA4G149100, AALP_AA4G149500, AALP_AA4G150400, AALP_AA4G150500, AALP_AA4G151900, AALP_AA4G152400, AALP_AA4G153400, AALP_AA4G153700, AALP_AA4G154600, AALP_AA4G154900, AALP_AA4G155400, AALP_AA4G155900, AALP_AA4G156300, AALP_AA4G156800, AALP_AA4G156900, AALP_AA4G157100, AALP_AA4G157400, AALP_AA4G158800,
AALP_AA4G159900, AALP_AA4G160000, AALP_AA4G160900, AALP_AA4G161100, AALP_AA4G161900, AALP_AA4G162100, AALP_AA4G162900, AALP_AA4G163000, AALP_AA4G163100, AALP_AA4G163500, AALP_AA4G164100, AALP_AA4G164200, AALP_AA4G164400, AALP_AA4G164600, AALP_AA4G165300, AALP_AA4G165500, AALP_AA4G166000, AALP_AA4G166100, AALP_AA4G166400, AALP_AA4G166600, AALP_AA4G166700, AALP_AA4G167500, AALP_AA4G167900, AALP_AA4G169300, AALP_AA4G169600,
AALP_AA4G170800, AALP_AA4G172600, AALP_AA4G172700, AALP_AA4G173300, AALP_AA4G173900, AALP_AA4G174700, AALP_AA4G174900, AALP_AA4G175300, AALP_AA4G175700, AALP_AA4G175900, AALP_AA4G176300, AALP_AA4G176700, AALP_AA4G177500, AALP_AA4G178900, AALP_AA4G179400, AALP_AA4G180000, AALP_AA4G180800, AALP_AA4G181500, AALP_AA4G181600, AALP_AA4G181800, AALP_AA4G182000, AALP_AA4G182300, AALP_AA4G182500, AALP_AA4G183100, AALP_AA4G183200,
AALP_AA4G184500, AALP_AA4G185600, AALP_AA4G186300, AALP_AA4G186600, AALP_AA4G187200, AALP_AA4G189500, AALP_AA4G191300, AALP_AA4G191500, AALP_AA4G192600, AALP_AA4G194200, AALP_AA4G194600, AALP_AA4G194800, AALP_AA4G195500, AALP_AA4G195600, AALP_AA4G196000, AALP_AA4G196200, AALP_AA4G196300, AALP_AA4G196600, AALP_AA4G196700, AALP_AA4G197100, AALP_AA4G198200, AALP_AA4G198300, AALP_AA4G198800, AALP_AA4G200400, AALP_AA4G200700,
AALP_AA4G201000, AALP_AA4G201100, AALP_AA4G202100, AALP_AA4G202200, AALP_AA4G203000, AALP_AA4G204000, AALP_AA4G204700, AALP_AA4G204900, AALP_AA4G205400, AALP_AA4G207000, AALP_AA4G207100, AALP_AA4G207900, AALP_AA4G208300, AALP_AA4G208800, AALP_AA4G209100, AALP_AA4G210700, AALP_AA4G210900, AALP_AA4G212000, AALP_AA4G212100, AALP_AA4G212400, AALP_AA4G213400, AALP_AA4G214800, AALP_AA4G215600, AALP_AA4G216800, AALP_AA4G217500,
AALP_AA4G217900, AALP_AA4G218100, AALP_AA4G218600, AALP_AA4G218700, AALP_AA4G219600, AALP_AA4G220800, AALP_AA4G220900, AALP_AA4G221700, AALP_AA4G222700, AALP_AA4G223000, AALP_AA4G223100, AALP_AA4G223200, AALP_AA4G223300, AALP_AA4G223500, AALP_AA4G223600, AALP_AA4G224200, AALP_AA4G224400, AALP_AA4G226400, AALP_AA4G226500, AALP_AA4G227200, AALP_AA4G227300, AALP_AA4G230300, AALP_AA4G230600, AALP_AA4G230900, AALP_AA4G232300,
AALP_AA4G233200, AALP_AA4G234700, AALP_AA4G234900, AALP_AA4G235700, AALP_AA4G235800, AALP_AA4G236200, AALP_AA4G236500, AALP_AA4G238200, AALP_AA4G238600, AALP_AA4G238700, AALP_AA4G238800, AALP_AA4G240400, AALP_AA4G240500, AALP_AA4G241200, AALP_AA4G242200, AALP_AA4G243200, AALP_AA4G243400, AALP_AA4G243500, AALP_AA4G244100, AALP_AA4G244200, AALP_AA4G244900, AALP_AA4G245000, AALP_AA4G245200, AALP_AA4G245700, AALP_AA4G246300,
AALP_AA4G246400, AALP_AA4G247800, AALP_AA4G248400, AALP_AA4G250300, AALP_AA4G250400, AALP_AA4G250700, AALP_AA4G251500, AALP_AA4G252500, AALP_AA4G252800, AALP_AA4G253000, AALP_AA4G254300, AALP_AA4G254400, AALP_AA4G254900, AALP_AA4G255300, AALP_AA4G255400, AALP_AA4G255800, AALP_AA4G256600, AALP_AA4G257000, AALP_AA4G257500, AALP_AA4G257900, AALP_AA4G258500, AALP_AA4G260400, AALP_AA4G260600, AALP_AA4G261400, AALP_AA4G261600,
AALP_AA4G262900, AALP_AA4G263000, AALP_AA4G263300, AALP_AA4G263600, AALP_AA4G264000, AALP_AA4G264200, AALP_AA4G264400, AALP_AA4G264700, AALP_AA4G265000, AALP_AA4G266000, AALP_AA4G266400, AALP_AA4G267500, AALP_AA4G267600, AALP_AA4G267700, AALP_AA4G268100, AALP_AA4G268200, AALP_AA4G268300, AALP_AA4G268800, AALP_AA4G269600, AALP_AA4G270800, AALP_AA4G271100, AALP_AA4G271900, AALP_AA4G272900, AALP_AA5G000100, AALP_AA5G000200,
AALP_AA5G001200, AALP_AA5G002000, AALP_AA5G002600, AALP_AA5G002700, AALP_AA5G002900, AALP_AA5G003900, AALP_AA5G005300, AALP_AA5G005800, AALP_AA5G006300, AALP_AA5G006800, AALP_AA5G009300, AALP_AA5G009400, AALP_AA5G009600, AALP_AA5G009800, AALP_AA5G010600, AALP_AA5G010700, AALP_AA5G010800, AALP_AA5G011500, AALP_AA5G012000, AALP_AA5G012700, AALP_AA5G012800, AALP_AA5G014000, AALP_AA5G015000, AALP_AA5G015100, AALP_AA5G015600,
AALP_AA5G015700, AALP_AA5G016800, AALP_AA5G017700, AALP_AA5G018000, AALP_AA5G018500, AALP_AA5G018600, AALP_AA5G018800, AALP_AA5G018900, AALP_AA5G020100, AALP_AA5G021200, AALP_AA5G021700, AALP_AA5G022600, AALP_AA5G023000, AALP_AA5G024900, AALP_AA5G025400, AALP_AA5G026000, AALP_AA5G026100, AALP_AA5G026400, AALP_AA5G026500, AALP_AA5G026600, AALP_AA5G026800, AALP_AA5G028200, AALP_AA5G028900, AALP_AA5G029300, AALP_AA5G029600,
AALP_AA5G030800, AALP_AA5G031200, AALP_AA5G031800, AALP_AA5G031900, AALP_AA5G033100, AALP_AA5G033800, AALP_AA5G034000, AALP_AA5G034200, AALP_AA5G034400, AALP_AA5G034700, AALP_AA5G036000, AALP_AA5G036100, AALP_AA5G036200, AALP_AA5G036800, AALP_AA5G037000, AALP_AA5G037200, AALP_AA5G037300, AALP_AA5G037600, AALP_AA5G037700, AALP_AA5G038100, AALP_AA5G038300, AALP_AA5G039300, AALP_AA5G039400, AALP_AA5G040700, AALP_AA5G040800,
AALP_AA5G041700, AALP_AA5G043400, AALP_AA5G043900, AALP_AA5G044500, AALP_AA5G045500, AALP_AA5G046300, AALP_AA5G046500, AALP_AA5G047300, AALP_AA5G047400, AALP_AA5G047800, AALP_AA5G048000, AALP_AA5G048800, AALP_AA5G049500, AALP_AA5G049600, AALP_AA5G049800, AALP_AA5G049900, AALP_AA5G050000, AALP_AA5G050200, AALP_AA5G050500, AALP_AA5G051000, AALP_AA5G051400, AALP_AA5G051600, AALP_AA5G052000, AALP_AA5G053200, AALP_AA5G055300,
AALP_AA5G055600, AALP_AA5G055700, AALP_AA5G056100, AALP_AA5G056200, AALP_AA5G056500, AALP_AA5G056600, AALP_AA5G056700, AALP_AA5G057100, AALP_AA5G057800, AALP_AA5G057900, AALP_AA5G058900, AALP_AA5G060500, AALP_AA5G060600, AALP_AA5G062600, AALP_AA5G064100, AALP_AA5G064600, AALP_AA5G065100, AALP_AA5G065500, AALP_AA5G065900, AALP_AA5G066600, AALP_AA5G066700, AALP_AA5G067400, AALP_AA5G067600, AALP_AA5G067800, AALP_AA5G068200,
AALP_AA5G068600, AALP_AA5G069900, AALP_AA5G070100, AALP_AA5G071100, AALP_AA5G071200, AALP_AA5G073400, AALP_AA5G073700, AALP_AA5G074200, AALP_AA5G075900, AALP_AA5G076500, AALP_AA5G076700, AALP_AA5G077300, AALP_AA5G077900, AALP_AA5G078000, AALP_AA5G078600, AALP_AA5G078900, AALP_AA5G079000, AALP_AA5G079800, AALP_AA5G080500, AALP_AA5G080700, AALP_AA5G081000, AALP_AA5G082100, AALP_AA5G082300, AALP_AA5G082700, AALP_AA5G084100,
AALP_AA5G086700, AALP_AA5G087600, AALP_AA5G088500, AALP_AA5G089000, AALP_AA5G089700, AALP_AA5G090700, AALP_AA5G090900, AALP_AA5G091300, AALP_AA5G091400, AALP_AA5G092500, AALP_AA5G093100, AALP_AA5G093800, AALP_AA5G093900, AALP_AA5G094900, AALP_AA5G095300, AALP_AA5G095500, AALP_AA5G095600, AALP_AA5G095800, AALP_AA5G096800, AALP_AA5G097300, AALP_AA5G098200, AALP_AA5G098400, AALP_AA5G099200, AALP_AA5G099800, AALP_AA5G100100,
AALP_AA5G102400, AALP_AA5G102700, AALP_AA5G103100, AALP_AA5G103500, AALP_AA5G106400, AALP_AA5G107200, AALP_AA5G108800, AALP_AA5G109500, AALP_AA5G109600, AALP_AA5G109700, AALP_AA5G109800, AALP_AA5G110400, AALP_AA5G111600, AALP_AA5G111800, AALP_AA5G111900, AALP_AA5G112300, AALP_AA5G112400, AALP_AA5G115600, AALP_AA5G117000, AALP_AA5G117600, AALP_AA5G117700, AALP_AA5G118100, AALP_AA5G118700, AALP_AA5G119100, AALP_AA5G120600,
AALP_AA5G121500, AALP_AA5G122500, AALP_AA5G122700, AALP_AA5G123500, AALP_AA5G123800, AALP_AA5G123900, AALP_AA5G124300, AALP_AA5G124600, AALP_AA5G125700, AALP_AA5G127300, AALP_AA5G127700, AALP_AA5G127800, AALP_AA5G128600, AALP_AA5G129100, AALP_AA5G129200, AALP_AA5G130200, AALP_AA5G130700, AALP_AA5G130900, AALP_AA5G131100, AALP_AA5G132000, AALP_AA5G132400, AALP_AA5G133000, AALP_AA5G134100, AALP_AA5G135100, AALP_AA5G135300,
AALP_AA5G137300, AALP_AA5G137900, AALP_AA5G139700, AALP_AA5G140000, AALP_AA5G141000, AALP_AA5G141500, AALP_AA5G142500, AALP_AA5G143700, AALP_AA5G144100, AALP_AA5G144300, AALP_AA5G145200, AALP_AA5G145400, AALP_AA5G146500, AALP_AA5G146800, AALP_AA5G147800, AALP_AA5G148500, AALP_AA5G149900, AALP_AA5G151100, AALP_AA5G152000, AALP_AA5G153200, AALP_AA5G154600, AALP_AA5G154800, AALP_AA5G155100, AALP_AA5G155200, AALP_AA5G155800,
AALP_AA5G156200, AALP_AA5G156400, AALP_AA5G156500, AALP_AA5G156800, AALP_AA5G159600, AALP_AA5G160000, AALP_AA5G160300, AALP_AA5G162000, AALP_AA5G162600, AALP_AA5G164300, AALP_AA5G164600, AALP_AA5G167200, AALP_AA5G167300, AALP_AA5G167500, AALP_AA5G169000, AALP_AA5G169200, AALP_AA5G169800, AALP_AA5G170200, AALP_AA5G171100, AALP_AA5G172200, AALP_AA5G172600, AALP_AA5G172700, AALP_AA5G172900, AALP_AA5G173000, AALP_AA5G173300,
AALP_AA5G173400, AALP_AA5G173600, AALP_AA5G174800, AALP_AA5G175100, AALP_AA5G176000, AALP_AA5G176400, AALP_AA5G177000, AALP_AA5G177600, AALP_AA5G177900, AALP_AA5G179000, AALP_AA5G179300, AALP_AA5G179800, AALP_AA5G180800, AALP_AA5G181000, AALP_AA5G181200, AALP_AA5G181400, AALP_AA5G181900, AALP_AA5G182100, AALP_AA5G182300, AALP_AA5G183000, AALP_AA5G185500, AALP_AA5G186500, AALP_AA5G186700, AALP_AA5G187000, AALP_AA5G187900,
AALP_AA5G188400, AALP_AA5G188600, AALP_AA5G189400, AALP_AA5G190400, AALP_AA5G190600, AALP_AA5G190700, AALP_AA5G190800, AALP_AA5G191100, AALP_AA5G191300, AALP_AA5G192100, AALP_AA5G192200, AALP_AA5G193500, AALP_AA5G193600, AALP_AA5G195300, AALP_AA5G195400, AALP_AA5G196100, AALP_AA5G196300, AALP_AA5G196700, AALP_AA5G196800, AALP_AA5G196900, AALP_AA5G198000, AALP_AA5G198100, AALP_AA5G198400, AALP_AA5G199500, AALP_AA5G199700,
AALP_AA5G199800, AALP_AA5G200500, AALP_AA5G200800, AALP_AA5G202100, AALP_AA5G202600, AALP_AA5G202700, AALP_AA5G203100, AALP_AA5G204000, AALP_AA5G204300, AALP_AA5G204600, AALP_AA5G205000, AALP_AA5G205500, AALP_AA5G205600, AALP_AA5G207000, AALP_AA5G208200, AALP_AA5G208300, AALP_AA5G208600, AALP_AA5G208800, AALP_AA5G208900, AALP_AA5G209000, AALP_AA5G209500, AALP_AA5G210000, AALP_AA5G210500, AALP_AA5G211600, AALP_AA5G212000,
AALP_AA5G212100, AALP_AA5G213600, AALP_AA5G214000, AALP_AA5G214700, AALP_AA5G215400, AALP_AA5G215800, AALP_AA5G217100, AALP_AA5G218000, AALP_AA5G218500, AALP_AA5G219600, AALP_AA5G219700, AALP_AA5G220100, AALP_AA5G220900, AALP_AA5G221100, AALP_AA5G221600, AALP_AA5G221900, AALP_AA5G222100, AALP_AA5G222600, AALP_AA5G223300, AALP_AA5G224200, AALP_AA5G224400, AALP_AA5G224800, AALP_AA5G225400, AALP_AA5G225900, AALP_AA5G228200,
AALP_AA5G228300, AALP_AA5G228600, AALP_AA5G228700, AALP_AA5G228800, AALP_AA5G230100, AALP_AA5G231200, AALP_AA5G231300, AALP_AA5G232400, AALP_AA5G232900, AALP_AA5G235200, AALP_AA5G235900, AALP_AA5G237600, AALP_AA5G239300, AALP_AA5G240500, AALP_AA5G241300, AALP_AA5G241500, AALP_AA5G243000, AALP_AA5G243500, AALP_AA5G244300, AALP_AA5G245100, AALP_AA5G245300, AALP_AA5G246600, AALP_AA5G247100, AALP_AA5G247500, AALP_AA5G249900,
AALP_AA5G250400, AALP_AA5G250500, AALP_AA5G250600, AALP_AA5G252400, AALP_AA5G253700, AALP_AA5G254000, AALP_AA5G255100, AALP_AA5G255400, AALP_AA5G255600, AALP_AA5G255700, AALP_AA5G256100, AALP_AA5G256200, AALP_AA5G259200, AALP_AA5G260300, AALP_AA5G260400, AALP_AA5G262200, AALP_AA5G262400, AALP_AA5G264300, AALP_AA5G264400, AALP_AA5G265800, AALP_AA5G266700, AALP_AA5G267500, AALP_AA5G267600, AALP_AA5G268100, AALP_AA5G269000,
AALP_AA5G269200, AALP_AA5G270100, AALP_AA5G270600, AALP_AA5G270700, AALP_AA5G271000, AALP_AA5G272100, AALP_AA5G272200, AALP_AA5G273700, AALP_AA5G274200, AALP_AA5G274500, AALP_AA5G275900, AALP_AA5G277800, AALP_AA5G279300, AALP_AA5G279500, AALP_AA5G280500, AALP_AA5G280600, AALP_AA5G281000, AALP_AA5G283000, AALP_AA5G284000, AALP_AA5G285600, AALP_AA5G285800, AALP_AA5G287100, AALP_AA5G287400, AALP_AA5G287600, AALP_AA5G287700,
AALP_AA5G288200, AALP_AA5G289800, AALP_AA5G290300, AALP_AA5G291300, AALP_AA6G002200, AALP_AA6G002600, AALP_AA6G003300, AALP_AA6G003400, AALP_AA6G004400, AALP_AA6G006000, AALP_AA6G006300, AALP_AA6G007400, AALP_AA6G007700, AALP_AA6G007900, AALP_AA6G008200, AALP_AA6G009600, AALP_AA6G011000, AALP_AA6G011300, AALP_AA6G011400, AALP_AA6G012300, AALP_AA6G012900, AALP_AA6G013300, AALP_AA6G013900, AALP_AA6G015000, AALP_AA6G015100,
AALP_AA6G015200, AALP_AA6G015900, AALP_AA6G016000, AALP_AA6G016700, AALP_AA6G016800, AALP_AA6G018100, AALP_AA6G018600, AALP_AA6G018800, AALP_AA6G018900, AALP_AA6G019400, AALP_AA6G019500, AALP_AA6G021400, AALP_AA6G022700, AALP_AA6G022800, AALP_AA6G023800, AALP_AA6G024600, AALP_AA6G024900, AALP_AA6G026200, AALP_AA6G028300, AALP_AA6G028400, AALP_AA6G029000, AALP_AA6G029400, AALP_AA6G030000, AALP_AA6G033600, AALP_AA6G034000,
AALP_AA6G034200, AALP_AA6G034600, AALP_AA6G035800, AALP_AA6G036100, AALP_AA6G036700, AALP_AA6G036800, AALP_AA6G038100, AALP_AA6G038400, AALP_AA6G038700, AALP_AA6G038900, AALP_AA6G039600, AALP_AA6G039700, AALP_AA6G041300, AALP_AA6G041400, AALP_AA6G041900, AALP_AA6G042300, AALP_AA6G043300, AALP_AA6G043800, AALP_AA6G045300, AALP_AA6G046800, AALP_AA6G046900, AALP_AA6G047300, AALP_AA6G047600, AALP_AA6G047700, AALP_AA6G047900,
AALP_AA6G048400, AALP_AA6G048500, AALP_AA6G048600, AALP_AA6G049800, AALP_AA6G053200, AALP_AA6G053700, AALP_AA6G053900, AALP_AA6G054000, AALP_AA6G054300, AALP_AA6G054400, AALP_AA6G055200, AALP_AA6G055400, AALP_AA6G056300, AALP_AA6G059400, AALP_AA6G060900, AALP_AA6G061000, AALP_AA6G061300, AALP_AA6G061600, AALP_AA6G062100, AALP_AA6G062500, AALP_AA6G062600, AALP_AA6G063100, AALP_AA6G063200, AALP_AA6G064200, AALP_AA6G065500,
AALP_AA6G067700, AALP_AA6G068400, AALP_AA6G068500, AALP_AA6G068900, AALP_AA6G069000, AALP_AA6G070800, AALP_AA6G071600, AALP_AA6G072000, AALP_AA6G072900, AALP_AA6G073800, AALP_AA6G074800, AALP_AA6G075700, AALP_AA6G076100, AALP_AA6G076500, AALP_AA6G076700, AALP_AA6G077700, AALP_AA6G078000, AALP_AA6G079800, AALP_AA6G081300, AALP_AA6G081400, AALP_AA6G082000, AALP_AA6G082100, AALP_AA6G082200, AALP_AA6G083100, AALP_AA6G083300,
AALP_AA6G083400, AALP_AA6G085200, AALP_AA6G085300, AALP_AA6G085700, AALP_AA6G086400, AALP_AA6G087500, AALP_AA6G087900, AALP_AA6G089300, AALP_AA6G089600, AALP_AA6G090600, AALP_AA6G090900, AALP_AA6G091100, AALP_AA6G092300, AALP_AA6G093100, AALP_AA6G093300, AALP_AA6G094000, AALP_AA6G094500, AALP_AA6G094700, AALP_AA6G095100, AALP_AA6G095200, AALP_AA6G096900, AALP_AA6G097400, AALP_AA6G098200, AALP_AA6G098500, AALP_AA6G098600,
AALP_AA6G098700, AALP_AA6G100800, AALP_AA6G101000, AALP_AA6G101600, AALP_AA6G101700, AALP_AA6G102600, AALP_AA6G103100, AALP_AA6G103500, AALP_AA6G104500, AALP_AA6G106200, AALP_AA6G106300, AALP_AA6G107000, AALP_AA6G108300, AALP_AA6G108500, AALP_AA6G109100, AALP_AA6G109700, AALP_AA6G110900, AALP_AA6G112900, AALP_AA6G114100, AALP_AA6G116300, AALP_AA6G116400, AALP_AA6G117200, AALP_AA6G117700, AALP_AA6G118000, AALP_AA6G118200,
AALP_AA6G119200, AALP_AA6G120300, AALP_AA6G120900, AALP_AA6G121100, AALP_AA6G122400, AALP_AA6G122800, AALP_AA6G123500, AALP_AA6G124000, AALP_AA6G124700, AALP_AA6G125700, AALP_AA6G127100, AALP_AA6G127600, AALP_AA6G127900, AALP_AA6G128700, AALP_AA6G129600, AALP_AA6G130300, AALP_AA6G131000, AALP_AA6G132100, AALP_AA6G132200, AALP_AA6G132500, AALP_AA6G132800, AALP_AA6G132900, AALP_AA6G137000, AALP_AA6G137500, AALP_AA6G138100,
AALP_AA6G138400, AALP_AA6G138600, AALP_AA6G138800, AALP_AA6G138900, AALP_AA6G140100, AALP_AA6G140900, AALP_AA6G141200, AALP_AA6G141300, AALP_AA6G142100, AALP_AA6G142200, AALP_AA6G143000, AALP_AA6G143500, AALP_AA6G144000, AALP_AA6G144400, AALP_AA6G145000, AALP_AA6G146200, AALP_AA6G146800, AALP_AA6G147400, AALP_AA6G147500, AALP_AA6G148400, AALP_AA6G148700, AALP_AA6G149300, AALP_AA6G149800, AALP_AA6G151800, AALP_AA6G153000,
AALP_AA6G153100, AALP_AA6G155600, AALP_AA6G155700, AALP_AA6G155900, AALP_AA6G156200, AALP_AA6G156500, AALP_AA6G157100, AALP_AA6G157200, AALP_AA6G158200, AALP_AA6G158700, AALP_AA6G158800, AALP_AA6G159700, AALP_AA6G159800, AALP_AA6G161000, AALP_AA6G161800, AALP_AA6G162000, AALP_AA6G164100, AALP_AA6G165500, AALP_AA6G165800, AALP_AA6G166800, AALP_AA6G167000, AALP_AA6G167200, AALP_AA6G167400, AALP_AA6G167600, AALP_AA6G168400,
AALP_AA6G170500, AALP_AA6G170800, AALP_AA6G170900, AALP_AA6G171600, AALP_AA6G172400, AALP_AA6G173400, AALP_AA6G174000, AALP_AA6G174300, AALP_AA6G175800, AALP_AA6G176100, AALP_AA6G177500, AALP_AA6G178400, AALP_AA6G179700, AALP_AA6G180100, AALP_AA6G180400, AALP_AA6G180900, AALP_AA6G181300, AALP_AA6G181600, AALP_AA6G182500, AALP_AA6G183100, AALP_AA6G183500, AALP_AA6G183900, AALP_AA6G184200, AALP_AA6G185200, AALP_AA6G185500,
AALP_AA6G186000, AALP_AA6G187000, AALP_AA6G188700, AALP_AA6G189000, AALP_AA6G189800, AALP_AA6G190200, AALP_AA6G190900, AALP_AA6G191300, AALP_AA6G191700, AALP_AA6G192100, AALP_AA6G192200, AALP_AA6G192500, AALP_AA6G192600, AALP_AA6G193000, AALP_AA6G193400, AALP_AA6G193600, AALP_AA6G193700, AALP_AA6G193800, AALP_AA6G194200, AALP_AA6G194400, AALP_AA6G194700, AALP_AA6G195900, AALP_AA6G196300, AALP_AA6G196500, AALP_AA6G198000,
AALP_AA6G198700, AALP_AA6G199300, AALP_AA6G200000, AALP_AA6G201000, AALP_AA6G201300, AALP_AA6G201600, AALP_AA6G204000, AALP_AA6G205600, AALP_AA6G205700, AALP_AA6G206900, AALP_AA6G207300, AALP_AA6G207600, AALP_AA6G209400, AALP_AA6G209700, AALP_AA6G210700, AALP_AA6G211900, AALP_AA6G213700, AALP_AA6G213800, AALP_AA6G214100, AALP_AA6G215400, AALP_AA6G215800, AALP_AA6G215900, AALP_AA6G216800, AALP_AA6G217900, AALP_AA6G218300,
AALP_AA6G218500, AALP_AA6G220900, AALP_AA6G221500, AALP_AA6G221600, AALP_AA6G222100, AALP_AA6G223500, AALP_AA6G223600, AALP_AA6G224000, AALP_AA6G224200, AALP_AA6G224500, AALP_AA6G225200, AALP_AA6G225300, AALP_AA6G225400, AALP_AA6G226000, AALP_AA6G226700, AALP_AA6G227000, AALP_AA6G227700, AALP_AA6G228000, AALP_AA6G228100, AALP_AA6G230100, AALP_AA6G230900, AALP_AA6G231000, AALP_AA6G231300, AALP_AA6G233100, AALP_AA6G233700,
AALP_AA6G234600, AALP_AA6G235800, AALP_AA6G236400, AALP_AA6G236500, AALP_AA6G237400, AALP_AA6G240100, AALP_AA6G240300, AALP_AA6G241000, AALP_AA6G242200, AALP_AA6G242700, AALP_AA6G243000, AALP_AA6G243200, AALP_AA6G243300, AALP_AA6G243600, AALP_AA6G246500, AALP_AA6G247800, AALP_AA6G248900, AALP_AA6G249300, AALP_AA6G251100, AALP_AA6G252300, AALP_AA6G252700, AALP_AA6G253200, AALP_AA6G253800, AALP_AA6G253900, AALP_AA6G254100,
AALP_AA6G254700, AALP_AA6G255300, AALP_AA6G255500, AALP_AA6G256800, AALP_AA6G257300, AALP_AA6G258400, AALP_AA6G258600, AALP_AA6G259200, AALP_AA6G259500, AALP_AA6G259600, AALP_AA6G260100, AALP_AA6G260800, AALP_AA6G261600, AALP_AA6G261700, AALP_AA6G262000, AALP_AA6G262400, AALP_AA6G262900, AALP_AA6G263000, AALP_AA6G263700, AALP_AA6G263900, AALP_AA6G264400, AALP_AA6G264600, AALP_AA6G265500, AALP_AA6G265700, AALP_AA6G266700,
AALP_AA6G266800, AALP_AA6G267200, AALP_AA6G267600, AALP_AA6G268400, AALP_AA6G268700, AALP_AA6G269500, AALP_AA6G270000, AALP_AA6G270600, AALP_AA6G271000, AALP_AA6G271100, AALP_AA6G271400, AALP_AA6G272100, AALP_AA6G273400, AALP_AA6G273700, AALP_AA6G273800, AALP_AA6G274300, AALP_AA6G275600, AALP_AA6G276000, AALP_AA6G276500, AALP_AA6G276600, AALP_AA6G277500, AALP_AA6G277900, AALP_AA6G278600, AALP_AA6G278800, AALP_AA6G278900,
AALP_AA6G279000, AALP_AA6G280200, AALP_AA6G280600, AALP_AA6G281500, AALP_AA6G281800, AALP_AA6G282100, AALP_AA6G282300, AALP_AA6G283400, AALP_AA6G283500, AALP_AA6G283600, AALP_AA6G285500, AALP_AA6G286300, AALP_AA6G286500, AALP_AA6G286900, AALP_AA6G287100, AALP_AA6G287400, AALP_AA6G287700, AALP_AA6G287800, AALP_AA6G288100, AALP_AA6G288600, AALP_AA6G289300, AALP_AA6G290500, AALP_AA6G291800, AALP_AA6G292200, AALP_AA6G292800,
AALP_AA6G293100, AALP_AA6G293300, AALP_AA6G293400, AALP_AA6G293600, AALP_AA6G294200, AALP_AA6G294700, AALP_AA6G294900, AALP_AA6G296000, AALP_AA6G296100, AALP_AA6G297600, AALP_AA6G297700, AALP_AA6G298200, AALP_AA6G298900, AALP_AA6G299400, AALP_AA6G300100, AALP_AA6G301300, AALP_AA6G301600, AALP_AA6G301900, AALP_AA6G302000, AALP_AA6G302200, AALP_AA6G302500, AALP_AA6G303400, AALP_AA6G303500, AALP_AA6G304600, AALP_AA6G304900,
AALP_AA6G306000, AALP_AA6G306100, AALP_AA6G306600, AALP_AA6G307100, AALP_AA6G307300, AALP_AA6G307700, AALP_AA6G308300, AALP_AA6G309300, AALP_AA6G310400, AALP_AA6G311900, AALP_AA6G312000, AALP_AA6G312300, AALP_AA6G313600, AALP_AA6G314300, AALP_AA6G315400, AALP_AA6G315900, AALP_AA6G316200, AALP_AA6G316300, AALP_AA6G316400, AALP_AA6G316800, AALP_AA6G317000, AALP_AA6G317200, AALP_AA6G318700, AALP_AA6G318900, AALP_AA6G319000,
AALP_AA6G319100, AALP_AA6G319600, AALP_AA6G320000, AALP_AA6G320500, AALP_AA6G321000, AALP_AA6G321400, AALP_AA6G321500, AALP_AA6G322000, AALP_AA6G322600, AALP_AA6G322900, AALP_AA6G324200, AALP_AA6G324300, AALP_AA6G325700, AALP_AA6G326600, AALP_AA6G326900, AALP_AA6G327100, AALP_AA6G327200, AALP_AA6G329000, AALP_AA6G329100, AALP_AA6G329800, AALP_AA6G330400, AALP_AA6G330600, AALP_AA6G331000, AALP_AA6G333900, AALP_AA6G334700,
AALP_AA6G335200, AALP_AA6G335300, AALP_AA6G335500, AALP_AA6G336400, AALP_AA6G337900, AALP_AA6G338300, AALP_AA6G338600, AALP_AA6G339200, AALP_AA6G339700, AALP_AA6G340300, AALP_AA6G340400, AALP_AA6G340700, AALP_AA6G341000, AALP_AA6G341500, AALP_AA6G341900, AALP_AA6G342700, AALP_AA6G342800, AALP_AA6G343400, AALP_AA6G343700, AALP_AA6G344100, AALP_AA6G344300, AALP_AA6G345600, AALP_AA6G346800, AALP_AA6G347000, AALP_AA6G348500,
AALP_AA6G348600, AALP_AA6G349400, AALP_AA6G349500, AALP_AA6G349600, AALP_AA6G350100, AALP_AA6G350200, AALP_AA6G351300, AALP_AA6G352200, AALP_AA6G352300, AALP_AA6G353800, AALP_AA6G354700, AALP_AA6G355900, AALP_AA6G356000, AALP_AA6G358300, AALP_AA6G359000, AALP_AA6G359200, AALP_AA6G360100, AALP_AA6G360400, AALP_AA6G360600, AALP_AA7G000100, AALP_AA7G000400, AALP_AA7G000700, AALP_AA7G001400, AALP_AA7G001700, AALP_AA7G002000,
AALP_AA7G002100, AALP_AA7G002200, AALP_AA7G002800, AALP_AA7G002900, AALP_AA7G003400, AALP_AA7G006200, AALP_AA7G007000, AALP_AA7G007200, AALP_AA7G007300, AALP_AA7G007500, AALP_AA7G007600, AALP_AA7G008100, AALP_AA7G008600, AALP_AA7G009300, AALP_AA7G009800, AALP_AA7G010200, AALP_AA7G011000, AALP_AA7G011700, AALP_AA7G012000, AALP_AA7G014300, AALP_AA7G014500, AALP_AA7G015200, AALP_AA7G015400, AALP_AA7G016200, AALP_AA7G017200,
AALP_AA7G017700, AALP_AA7G017900, AALP_AA7G018300, AALP_AA7G018400, AALP_AA7G019700, AALP_AA7G020400, AALP_AA7G022300, AALP_AA7G022400, AALP_AA7G022700, AALP_AA7G023500, AALP_AA7G024100, AALP_AA7G024800, AALP_AA7G024900, AALP_AA7G025500, AALP_AA7G025900, AALP_AA7G026100, AALP_AA7G026200, AALP_AA7G026600, AALP_AA7G027300, AALP_AA7G027600, AALP_AA7G027800, AALP_AA7G028400, AALP_AA7G028500, AALP_AA7G029000, AALP_AA7G030700,
AALP_AA7G030800, AALP_AA7G031900, AALP_AA7G032200, AALP_AA7G032300, AALP_AA7G032900, AALP_AA7G033200, AALP_AA7G033700, AALP_AA7G033800, AALP_AA7G034000, AALP_AA7G034300, AALP_AA7G034600, AALP_AA7G035700, AALP_AA7G036600, AALP_AA7G037000, AALP_AA7G037800, AALP_AA7G038300, AALP_AA7G038500, AALP_AA7G039300, AALP_AA7G039600, AALP_AA7G040900, AALP_AA7G041000, AALP_AA7G041400, AALP_AA7G041800, AALP_AA7G041900, AALP_AA7G042100,
AALP_AA7G042600, AALP_AA7G044400, AALP_AA7G044500, AALP_AA7G046600, AALP_AA7G047800, AALP_AA7G048100, AALP_AA7G049800, AALP_AA7G050800, AALP_AA7G051100, AALP_AA7G052700, AALP_AA7G053000, AALP_AA7G053600, AALP_AA7G054300, AALP_AA7G054700, AALP_AA7G055600, AALP_AA7G056300, AALP_AA7G056500, AALP_AA7G057100, AALP_AA7G057400, AALP_AA7G058200, AALP_AA7G058300, AALP_AA7G058400, AALP_AA7G058700, AALP_AA7G058900, AALP_AA7G059900
